EMBL GEMs Sporomusa sphaeroides DSM 2875: Transport, Outer Membrane
Organism: Sporomusa sphaeroides DSM 2875
19 reactions and 8 genes.
The model file names no subsystems; reactions are grouped by the subsystem or pathway that their identifiers have in BiGG, VMH, KEGG or MetaCyc, so a group may be only a fragment of its pathway.

1. 1,3-propanediol transporter via diffusion (extracellular to periplasm) (13PPDtex)
   1,3-Propanediol [extracellular space] <=> 1,3-Propanediol [periplasm]

2. 3,4DHBZt2 (3_4DHBZt2)
   3,4-Dihydroxybenzoate [extracellular space] <=> 3,4-Dihydroxybenzoate [periplasm]

3. 3-methylbutanoic acid transport via diffusion (extracellular to periplasm) (3MBtex)
   3-Methylbutanoic acid [extracellular space] <=> 3-Methylbutanoic acid [periplasm]
   Genes: SPSPH_RS05930 [WP_075754150_1]

4. 4-Hydroxybenzoate transport (extracellular) (4HBZtex)
   4-Hydroxybenzoate [extracellular space] <=> 4-Hydroxybenzoate [periplasm]
   Genes: SPSPH_RS05930 [WP_075754150_1]

5. Arsenate transporter (extracellular to periplasm) (ASO4tex)
   Arsenate [extracellular space] <=> Arsenate [periplasm]
   Genes: SPSPH_RS05930 [WP_075754150_1]

6. Benzoate transport via diffusion (extracellular to periplasm) (BZtex)
   Benzoate [extracellular space] <=> Benzoate [periplasm]
   Genes: SPSPH_RS05930 [WP_075754150_1]

7. Cromate transport via diffusion (extracellular to periplasm) (CRO4tex)
   Chromate [extracellular space] <=> Chromate [periplasm]
   Genes: SPSPH_RS05930 [WP_075754150_1]

8. Ferric-dicitrate transport via ton system (extracellular) (FE3DCITtonex)
   Fe(III)dicitrate [extracellular space] + H+ [periplasm] => H+ [cytosol] + Fe(III)dicitrate [periplasm]
   Genes: SPSPH_RS05090 [WP_075753842_1] and SPSPH_RS05095 [WP_075753844_1] and WP_075755974.1 and SPSPH_RS18155 [WP_075757858_1]

9. Guanine transport via diffusion (extracellular to periplasm) (GUAtex)
   Guanine [extracellular space] <=> Guanine [periplasm]
   Genes: SPSPH_RS05930 [WP_075754150_1]

10. 4-hydroxyphenylacetate transport via diffusion (extracellular to periplasm) (HPAtex)
   4-Hydroxyphenylacetate [extracellular space] <=> 4-Hydroxyphenylacetate [periplasm]

11. KDO(2)-lipid IV A transport via vector (periplasm to extracellular) (K2L4Atex)
   KDO(2)-lipid IV(A) [periplasm] => KDO(2)-lipid IV(A) [extracellular space]

12. L-cysteate transport via ABC system  (extracellular to periplasm) (LCYSTtex)
   L-Cysteate [extracellular space] <=> L-Cysteate [periplasm]
   Genes: SPSPH_RS05930 [WP_075754150_1]

13. Oxalate:Formate antiporter (extracellular to periplasm) (OXFOtex)
   Oxalate [extracellular space] <=> Oxalate [periplasm]
   Genes: SPSPH_RS05930 [WP_075754150_1]

14. Protoheme transport irreversible out via diffusion (periplasm to extracellular) (PHEMEtiex)
   Protoheme [periplasm] => Protoheme [extracellular space]

15. Toluene  outer membrane porin transport (TOLtex)
   Toluene [extracellular space] <=> Toluene [periplasm]
   Genes: SPSPH_RS05930 [WP_075754150_1]

16. Novobiocin transport via diffusion (extracellular to periplasm) (NOVBCNtex)
   Novobiocin [extracellular space] <=> Novobiocin [periplasm]
   Genes: none (spontaneous)

17. Novobiocin transport via TolC system (NOVBCNtpp)
   H+ [periplasm] + Novobiocin [periplasm] => H+ [cytosol] + Novobiocin [extracellular space]
   Genes: SPSPH_RS02840 [WP_075753032_1] and SPSPH_RS06585 [WP_075754360_1] and SPSPH_RS19675 [WP_075757659_1]

18. Rifampin transport via diffusion (extracellular to periplasm) (RFAMPtex)
   Rifampin [extracellular space] <=> Rifampin [periplasm]
   Genes: none (spontaneous)

19. Rifampin transport via TolC system (RFAMPtpp)
   H+ [periplasm] + Rifampin [periplasm] => H+ [cytosol] + Rifampin [extracellular space]
   Genes: SPSPH_RS02840 [WP_075753032_1] and SPSPH_RS06585 [WP_075754360_1] and SPSPH_RS19675 [WP_075757659_1]

Genes: SPSPH_RS05930, SPSPH_RS05090, SPSPH_RS05095, WP_075755974.1, SPSPH_RS18155, SPSPH_RS02840, SPSPH_RS06585, SPSPH_RS19675